Tricarboxylic acid cycle in Glycine soja

Class: Carbohydrate metabolism. Proteins placed by automatic annotation (unreviewed entries).

Sub-pathway: succinate from succinyl-CoA (ligase route)
Step 1 of 1: succinate--CoA ligase (ADP-forming) (EC 6.2.1.5). Genes: D0Y65_025936 (A0A0B2PE54), D0Y65_044352 (A0A445GLD0), D0Y65_036513 (A0A445HF47), D0Y65_024377 (A0A445J1R5)
  succinate + ATP + CoA = succinyl-CoA + ADP + phosphate [RHEA:17661]

Sub-pathway: fumarate from succinate (eukaryal route)
Step 1 of 1: succinate dehydrogenase (EC 1.3.5.1). Genes: D0Y65_050836 (A0A445FDN2), D0Y65_042897 (A0A445GFE6), D0Y65_029190 (A0A445HY28), D0Y65_003078 (A0A445LKC2), D0Y65_001849 (A0A445M4D5)
  a quinone + succinate = fumarate + a quinol [RHEA:40523]

Not placed at a step:
Other members. Genes: D0Y65_026965 (A0A445ILW9)
